Organism: Capsella rubella

Inferred computationally, by protein orthology, from the curated rice pathway; names of forms and residue numbers follow that pathway's proteins.

Steps (the source gives no order; links and order are inferred where one step's product is used by another):

1. expression of MYB15 homolog
Outputs: Homologues of MYB15 homolog
Compartment: nucleoplasm
Where:
  Homologues of MYB15 homolog = any of Carubv10015099m, Carubv10015767m
Next: step 2

2. expression of CBF1 homolog
Outputs: CBF1 homolog
Compartment: nucleoplasm
Negative regulators: Homologues of MYB15 homolog
Where:
  CBF1 homolog = any of Homologues of CBF1 homolog, Homologues of DREB1G
  Homologues of CBF1 homolog = any of CBF1 homolog (Carubv10003136m), CBF1 homolog (Carubv10024051m), CBF1 homolog (Carubv10006567m), CBF1 homolog (Carubv10002601m)
  Homologues of DREB1G = any of DREB1G (Carubv10027037m), DREB1G (Carubv10005709m), DREB1G (Carubv10006965m), DREB1G (Carubv10006809m), DREB1G (Carubv10022214m), DREB1G (Carubv10027759m)
Next: step 4

3. expression of LOS2 homolog
Outputs: Homologues of LOS2 homolog
Compartment: nucleoplasm
Where:
  Homologues of LOS2 homolog = any of LOS2 homolog (Carubv10017251m), LOS2 homolog (Carubv10023223m)
Next: step 4

4. expression of ZAT10 homolog
Outputs: Homologues of ZAT10 homolog
Compartment: nucleoplasm
Negative regulators: CBF1 homolog | Homologues of LOS2 homolog
Where:
  Homologues of ZAT10 homolog = any of Carubv10010130m, Carubv10026997m, Carubv10014391m, Carubv10027543m, Carubv10001868m, Carubv10017988m

5. expression of HVA1 homolog
Outputs: Homologues of HVA1 homolog
Compartment: vacuolar lumen
Where:
  Homologues of HVA1 homolog = any of HVA1 homolog (Carubv10016274m), HVA1 homolog (Carubv10012543m)

6. expression of FR6
Outputs: Carubv10000059m
Compartment: nucleoplasm

Participating genes (23): Carubv10000059m, Carubv10001868m, Carubv10002601m, Carubv10003136m, Carubv10005709m, Carubv10006567m, Carubv10006809m, Carubv10006965m, Carubv10010130m, Carubv10012543m, Carubv10014391m, Carubv10015099m, Carubv10015767m, Carubv10016274m, Carubv10017251m, Carubv10017988m, Carubv10022214m, Carubv10023223m, Carubv10024051m, Carubv10026997m, Carubv10027037m, Carubv10027543m, Carubv10027759m

These steps make up the pathway: Response to cold temperature
Plant Reactome R-CRU-8879007; GO: response to cold (GO:0009409)

Parent pathway: Responses to stimuli: abiotic stimuli and stresses